Anthocyanin biosynthesis (delphinidin 3-O-glucoside)

Organism: Lolium perenne
Source: Plant Reactome R-LPR-1119514; GO: anthocyanin-containing compound metabolic process (GO:0046283)

Inferred computationally, by protein orthology, from the curated rice pathway; names of forms and residue numbers follow that pathway's proteins.

Part of: Secondary metabolism

Steps:

(1) leucodelphinidin+O2+alpha-ketoglutarate->delphinidin+H2O+CO2+succinate
Inputs: leucodelphinidin + O2 + 2OG
Outputs: delphinidin + H2O + CO2 + SUCCA
Takes place in: cytosol
Enzyme or catalyst: LOC127311674, dioxygenase activity
Where:
  leucodelphinidin = flavan-3,3',4,4',5,5',7-heptol
  2OG = 2-oxoglutarate(2-)
  SUCCA = succinate(2-)

Genes (1): LOC127311674